EMBL GEMs Altibacter lentus JL2010: genome-scale metabolic model of Altibacter lentus JL2010
Built automatically with CarveMe from the RefSeq genome (Machado et al. 2018, PMID 30192979).

The model has 1265 reactions, 966 metabolites and 517 genes. Metabolites by compartment: cytosol 712, periplasm 142, extracellular space 112.
The model file names no subsystems; reactions are grouped by the subsystem or pathway that their identifiers have in BiGG, VMH, KEGG or MetaCyc, so a group may be only a fragment of its pathway.

Subsystems (reactions, genes):
- Cell Envelope Biosynthesis: 123, 46
- Exchange and demand reactions: 110, 0
- Cofactor and Prosthetic Group Biosynthesis: 96, 87
- Nucleotide Salvage Pathway: 90, 38
- Lipopolysaccharide Biosynthesis / Recycling: 69, 29
- Transport, Inner Membrane: 67, 14
- Glycerophospholipid metabolism: 58, 6
- Transport, Outer Membrane Porin: 51, 3
- Membrane Lipid Metabolism: 42, 20
- Alternate Carbon Metabolism: 36, 26
- Transport: 36, 25
- Transport, extracellular: 32, 13
- Inorganic Ion Transport and Metabolism: 29, 18
- Murein Recycling: 28, 11
- Purine and Pyrimidine Biosynthesis: 24, 21
- Methionine Metabolism: 19, 13
- Tyrosine, Tryptophan, and Phenylalanine Metabolism: 19, 16
- Glycolysis / Gluconeogenesis: 18, 20
- Transport, Outer Membrane: 17, 6
- Lysine metabolism: 16, 7
- Histidine metabolism: 14, 13
- Reactions with no subsystem: 14, 9
- Arginine and proline metabolism: 13, 11
- Folate Metabolism: 13, 8
- Threonine and Lysine Metabolism: 11, 9
- Citric Acid Cycle: 9, 12
- Cysteine Metabolism: 9, 17
- Murein Biosynthesis: 9, 5
- Valine, leucine, and isoleucine metabolism: 8, 6
- Aromatic Compound degradation: 8, 3
- Glycine and Serine Metabolism: 8, 10
- Amino acids and related molecules: 8, 5
- 4 hydroxyphenylacetate catabolism: 7, 2
- Lipids: 7, 6
- Alanine and Aspartate Metabolism: 7, 8
- Pentose phosphate pathway: 7, 7
- NAD Metabolism: 7, 6
- Tyrosine metabolism: 5, 4
- Aromatic Compounds Degradation, B Ketoadipate pathway: 5, 1
- Glutamate metabolism: 5, 7
- Lysine biosynthesis: 4, 3
- Nucleotide Metabolism: 4, 4
- Pyrimidine metabolism: 4, 3
- Valine, leucine and isoleucine degradation: 4, 2
- Anaplerotic Reactions: 4, 6
- Riboflavin metabolism: 3, 3
- Amino Acid Metabolism: 3, 3
- Oxidative Phosphorylation: 3, 9
- Folate biosynthesis: 3, 2
- Sterol Biosynthesis: 3, 1
- Glucan Metabolism: 3, 1
- Glycine, serine, alanine, and threonine metabolism: 3, 2
- Nitrogen metabolism: 3, 1
- Fatty acid synthesis: 3, 2
- Pyruvate metabolism: 2, 2
- Fatty Acid Degradation: 2, 2
- Vitamins and Cofactor Biosynthesis: 2, 2
- Nucleotides and nucleic acids: 2, 2
- Nucleotides: 2, 3
- TCA cycle: 2, 4
- Glycerolipid metabolism: 2, 2
- Redox Metabolism: 2, 2
- cyanophycin metabolism: 2, 2
- Membrane bioenergetics: 2, 1
- Purine metabolism: 2, 2
- Polyprenyl Metabolism: 2, 1
- Central Metabolism: 2, 5
- Glyoxylate and dicarboxylate metabolism: 2, 1
- Methylglyoxal Metabolism: 2, 1
- Biomass and maintenance functions: 2, 3
- Gluconeogenesis: 2, 2
- Respiration: 2, 2
- Ubiquinone and other terpenoid-quinone biosynthesis: 1, 1
- Benzoate degradation: 1, 1
- IMP Biosynthesis: 1, 2
- Phenylalanine, tyrosine and tryptophan biosynthesis: 1, 2
- UTP/CTP de novo Synthesis: 1, 1
- Phenylacetyl-CoA pathway: 1, 3
- Tetrahydrobiopterin: 1, 1
- Cellulose Metabolism: 1, 1
- Carbohydrates and related molecules: 1, 0
- Galactose metabolism: 1, 0
- Glycine, serine and threonine metabolism: 1, 0
- One carbon pool by folate: 1, 2
- Membrane Metabolism: 1, 0
- Glyoxylate Metabolism: 1, 0
- Calvin cycle/Pentose phosphate pathway: 1, 0
- Other Amino Acid Metabolism: 1, 1
- Butanoate metabolism: 1, 2
- Terpenoid backbone biosynthesis: 1, 1
- Fatty acid elongation: 1, 2
- Respiratory chain: 1, 1
- Other: 1, 0
- Nitrite metabolism: 1, 1
- Glutathione metabolism: 1, 0
- Phenylalanine metabolism: 1, 5
- Homogentisate Pathway: 1, 1
- Sulfur metabolism: 1, 0
- Cofactor and Prosthetic Group Metabolism: 1, 3
- Aminosugar metabolism: 1, 1

Biomass reaction Biomass reaction: 0.000215957 10-Formyltetrahydrofolate + 0.497466 L-Alanine + 0.000215957 S-Adenosyl-L-methionine + 0.286451 L-Arginine + 0.233442 L-Asparagine + 0.233442 L-Aspartate + 52.4155 ATP + 0.00504062 Calcium + 0.00504062 Chloride + 0.000557809 Coenzyme A + 9.68419e-05 Co2+ + 0.129292 CTP + 0.000686609 Cu2+ + 0.0886878 L-Cysteine + 0.0253397 DATP + 0.0261638 DCTP + 0.0261638 DGTP + 0.0253397 DTTP + 0.000215957 Flavin adenine dinucleotide oxidized + 0.00650293 Fe2+ + 0.00756142 Fe3+ + 0.254849 L-Glutamine + 0.254849 L-Glutamate + 0.59329 Glycine + 0.208303 GTP + 47.0666 H2O + 0.0917461 L-Histidine + 0.281354 L-Isoleucine + 0.189029 Potassium + 0.436303 L-Leucine + 0.332324 L-Lysine + 0.148832 L-Methionine + 0.00840103 Magnesium + 0.000215957 5,10-Methylenetetrahydrofolate + 0.000669178 Mn2+ + 9.68419e-05 Menaquinol 8 + 0.00177318 Nicotinamide adenine dinucleotide + 0.000432883 Nicotinamide adenine dinucleotide phosphate + 0.179414 L-Phenylalanine + 0.214074 L-Proline + 0.000215957 Pyridoxal 5'-phosphate + 0.000215957 Riboflavin + 0.208977 L-Serine + 0.004201 Sulfate + 0.000215957 5,6,7,8-Tetrahydrofolate + 0.000215957 Thiamine diphosphate + 0.245675 L-Threonine + 0.0550478 L-Tryptophan + 0.133541 L-Tyrosine + 0.0968419 Undecaprenyl-diphospho-N-acetylmuramoyl-(N-acetylglucosamine)-L-ala-D-glu-meso-2,6-diaminopimeloyl-D-ala-D-ala + 0.139553 UTP + 0.409798 L-Valine + 0.000330231 Zinc => 52.2462 ADP + 52.2462 H+ + 52.242 Phosphate + 0.749462 Diphosphate